Oxalate degradation in Streptomyces himalayensis subsp. aureolus

Class: Metabolic intermediate degradation. Proteins placed by automatic annotation (unreviewed entries).

Sub-pathway: CO(2) and formate from oxalate
Step 1 of 2: formyl-CoA transferase (EC 2.8.3.16). Genes: frc (H1V43_18345, A0A7W2HH20)
  formyl-CoA + oxalate = oxalyl-CoA + formate [RHEA:16545]
